Organism: Triticum turgidum
Source: MapMan bin assignment (PLAZA 5.0)

Genes assigned to this bin (5):
TRITD2Av1G284360, TRITD2Bv1G252070, TRITD6Av1G226190, TRITD1Bv1G060400, TRITD6Bv1G226010

MapMan bin: RNA processing > messenger ribonucleoparticle (mRNP) export > TREX/THO mRNP trafficking complex > regulatory mRNA export factor (ZC11A)
Identifier: 16.10.1.6
Parent bin: RNA processing > messenger ribonucleoparticle (mRNP) export > TREX/THO mRNP trafficking complex
